GMP biosynthesis via salvage pathway in Lactobacillus ultunensis DSM 16047

Class: Purine metabolism. Proteins placed by automatic annotation (unreviewed entries).

Sub-pathway: GMP from guanine
Step 1 of 1: hypoxanthine phosphoribosyltransferase (EC 2.4.2.8). Genes: hpt (HMPREF0548_1123, C2EN77)
  IMP + diphosphate = hypoxanthine + 5-phospho-alpha-D-ribose 1-diphosphate [RHEA:17973]
  GMP + diphosphate = guanine + 5-phospho-alpha-D-ribose 1-diphosphate [RHEA:25424]
Step 1 of 1: hypoxanthine phosphoribosyltransferase (EC 2.4.2.8). Genes: hpt (HMPREF0548_0650, C2ELV4)
  GMP + diphosphate = guanine + 5-phospho-alpha-D-ribose 1-diphosphate [RHEA:25424]
  IMP + diphosphate = hypoxanthine + 5-phospho-alpha-D-ribose 1-diphosphate [RHEA:17973]
